Bacillus amyloliquefaciens UMAF6614

Carbohydrate-active enzymes of this genome, by CAZy family (locus or protein name [GenBank protein]).
Taxonomy ID: 1434324
Lineage: cellular organisms; Bacteria; Bacillati; Bacillota; Bacilli; Caryophanales; Bacillaceae; Bacillus; Bacillus subtilis group; Bacillus amyloliquefaciens group; Bacillus amyloliquefaciens
Glycoside Hydrolases (GH) in 45 proteins; GlycosylTransferases (GT) in 41 proteins; Polysaccharide Lyases (PL) in 3 proteins; Carbohydrate Esterases (CE) in 8 proteins; Auxiliary Activitys (AA) in 1 proteins; Carbohydrate-Binding Modules (CBM) in 20 proteins

GH1 (4): BAMY6614_10035 [AMQ73649.1]; BAMY6614_02520 [AMQ72283.1]; BAMY6614_14025 [AMQ74409.1]; BAMY6614_05575 [AMQ72820.1]
GH3 (1): BAMY6614_04885 [AMQ72691.1]
GH4 (3): BAMY6614_08010 [AMQ73273.1]; BAMY6614_02445 [AMQ72268.1]; BAMY6614_18105 [AMQ75199.1]
GH5+CBM3 (1): BAMY6614_13370 [AMQ74283.1]
GH11 (1): BAMY6614_01435 [AMQ72070.1]
GH13 (4): BAMY6614_07815 [AMQ73237.1]; BAMY6614_18675 [AMQ75287.1]; BAMY6614_05330 [AMQ72771.1]; BAMY6614_00355 [AMQ71867.1]
GH13+CBM26 (1): BAMY6614_05420 [AMQ72789.1]
GH16 (1): BAMY6614_02685 [AMQ72314.1]
GH23 (4): BAMY6614_09715 [AMQ73589.1]; BAMY6614_03540 (fragment) [AMQ75633.1]; BAMY6614_13760 [AMQ74356.1]; BAMY6614_03575 [AMQ72473.1]
GH26 (1): BAMY6614_02535 [AMQ72286.1]
GH30 (2): BAMY6614_14015 [AMQ74407.1]; BAMY6614_13390 [AMQ74287.1]
GH32 (3): BAMY6614_00330 [AMQ71862.1]; BAMY6614_02200 [AMQ72220.1]; BAMY6614_03400 [AMQ72446.1]
GH43 (2): BAMY6614_02730 [AMQ72323.1]; BAMY6614_17350 [AMQ75056.1]
GH43+CBM6 (1): BAMY6614_13395 [AMQ74288.1]
GH43+CBM91 (1): BAMY6614_12945 [AMQ74204.1]
GH46 (1): BAMY6614_19405 [AMQ75428.1]
GH51 (2): BAMY6614_17305 [AMQ75047.1]; BAMY6614_17190 [AMQ75026.1]
GH53 (1): BAMY6614_10005 [AMQ73643.1]
GH65 (1): BAMY6614_00360 [AMQ71868.1]
GH68 (1): BAMY6614_03395 [AMQ72445.1]
GH73 (3): BAMY6614_00945 [AMQ71980.1]; BAMY6614_18590 [AMQ75271.1]; BAMY6614_00055 [AMQ71814.1]
GH126 (1): BAMY6614_06030 [AMQ72910.1]
GH171 (1): BAMY6614_04880 [AMQ72690.1]
GHnc (1): BAMY6614_00065 [AMQ71816.1]
GT1 (3): BAMY6614_06800 [AMQ73050.1]; BAMY6614_10110 [AMQ73662.1]; BAMY6614_13920 [AMQ74388.1]
GT2 (15): BAMY6614_20275 [AMQ75597.1]; BAMY6614_02140 [AMQ72208.1]; BAMY6614_10465 [AMQ73729.1]; BAMY6614_06045 [AMQ72913.1]; BAMY6614_07560 [AMQ73193.1]; BAMY6614_20285 [AMQ75599.1]; BAMY6614_14150 [AMQ74433.1]; BAMY6614_07595 [AMQ73200.1]; BAMY6614_00845 [AMQ71960.1]; BAMY6614_20300 [AMQ75602.1]; BAMY6614_10600 [AMQ73756.1]; BAMY6614_08180 [AMQ73305.1]; BAMY6614_00975 [AMQ71986.1]; BAMY6614_02170 [AMQ72214.1]; BAMY6614_00925 [AMQ71976.1]
GT4 (7): BAMY6614_00840 [AMQ71959.1]; BAMY6614_03335 [AMQ72435.1]; BAMY6614_03320 [AMQ72432.1]; BAMY6614_00865 [AMQ71964.1]; BAMY6614_20305 [AMQ75603.1]; BAMY6614_14565 [AMQ74514.1]; BAMY6614_20295 [AMQ75601.1]
GT8 (1): BAMY6614_02390 [AMQ72257.1]
GT26 (1): BAMY6614_00935 [AMQ71978.1]
GT28 (2): BAMY6614_11705 [AMQ73973.1]; BAMY6614_14285 [AMQ74460.1]
GT51 (4): BAMY6614_18795 [AMQ75311.1]; BAMY6614_09065 [AMQ73461.1]; BAMY6614_01865 [AMQ72155.1]; BAMY6614_14495 [AMQ74500.1]
GT119 (4): BAMY6614_02235 [AMQ72227.1]; BAMY6614_11700 [AMQ73972.1]; BAMY6614_01385 [AMQ72060.1]; BAMY6614_11510 [AMQ73934.1]
GT122 (1): BAMY6614_20290 [AMQ75600.1]
GTnc (3): BAMY6614_07555 [AMQ73192.1]; BAMY6614_07565 [AMQ73194.1]; BAMY6614_02110 [AMQ72202.1]
PL1 (2): BAMY6614_07645 [AMQ73209.1]; BAMY6614_02705 [AMQ72318.1]
PL9 (1): BAMY6614_00690 [AMQ71929.1]
CE4 (5): BAMY6614_16325 [AMQ74862.1]; BAMY6614_08815 [AMQ73411.1]; BAMY6614_04760 [AMQ72678.1]; BAMY6614_12455 [AMQ74121.1]; BAMY6614_07925 [AMQ73259.1]
CE7 (1): BAMY6614_05490 [AMQ72803.1]
CE9 (1): BAMY6614_00550 [AMQ71905.1]
CE14 (1): BAMY6614_14570 [AMQ74515.1]
AA10 (1): BAMY6614_13080 [AMQ74228.1]
CBM34+GH13 (1): BAMY6614_00385 [AMQ71873.1]
CBM50 (9): BAMY6614_16790 [AMQ74952.1]; BAMY6614_10345 [AMQ73706.1]; BAMY6614_16935 [AMQ74981.1]; BAMY6614_10205 [AMQ73680.1]; BAMY6614_14850 [AMQ74570.1]; BAMY6614_10415 [AMQ73719.1]; BAMY6614_06075 [AMQ72918.1]; BAMY6614_11050 [AMQ73844.1]; BAMY6614_00020 [AMQ71807.1]
CBM50+CBM50 (2): BAMY6614_08710 [AMQ73390.1]; BAMY6614_13790 [AMQ74362.1]
CBM50+CBM50+CBM50+CBM50 (1): BAMY6614_13910 [AMQ74386.1]
CBM50+CBM50+CBM50+CBM50+CBM50 (1): BAMY6614_08685 [AMQ73385.1]
CBM50+CBM50+GH18 (2): BAMY6614_10655 [AMQ73766.1]; BAMY6614_03945 [AMQ72537.1]